Oryza sativa japonica Nipponbare: enzymatic reactions outside pathways, EC 4.1

Source: RiceCyc

Reactions:
- octadecanal <=> heptadecane + CO (EC 4.1.99.5; OCTADECANAL-DECARBONYLASE-RXN)
   enzyme: octadecanal decarbonylase, encoded by LOC_Os10g33250.1 (LOC_OS10G33250.1), LOC_Os04g43280.1 (LOC_OS04G43280.1), LOC_Os04g43270.1 (LOC_OS04G43270.1), LOC_Os02g40784.1 (LOC_OS02G40784.1), LOC_Os02g29600.1 (LOC_OS02G29600.1)
- a DNA cyclobutadipyrimidine <=> two adjacent pyrimidine nucleosides in DNA (EC 4.1.99.3; DEOXYRIBODIPYRIMIDINE-PHOTOLYASE-RXN)
   enzyme: deoxyribodipyrimidine photolyase family protein, expressed, encoded by LOC_Os09g36240.1 (LOC_OS09G36240.1)
   enzyme: deoxyribodipyrimidine photo-lyase, putative, expressed, encoded by LOC_Os10g08580.1 (LOC_OS10G08580.1)
- citrate <=> acetate + oxaloacetate (EC 4.1.3.6; CITLY-RXN)
   enzyme: citrate (pro-3S)-lyase, encoded by LOC_Os12g37870.1 (LOC_OS12G37870.1), LOC_Os11g47330.1 (LOC_OS11G47330.1), LOC_Os11g47120.1 (LOC_OS11G47120.1), LOC_Os01g19450.1 (LOC_OS01G19450.1)
- fructose-1-phosphate <=> dihydroxy-acetone-phosphate + glyceraldehyde (EC 4.1.2.13; RXN-8631)
   enzyme: expressed protein, encoded by LOC_Os09g02540.1 (LOC_OS09G02540.1), LOC_Os07g15130.1 (LOC_OS07G15130.1)
   enzyme: fructose-bisphosphate aldolase, encoded by LOC_Os08g02700.1 (LOC_OS08G02700.1), LOC_Os06g14740.1 (LOC_OS06G14740.1), LOC_Os06g40640.1 (LOC_OS06G40640.1), LOC_Os05g33380.1 (LOC_OS05G33380.1), LOC_Os01g67860.1 (LOC_OS01G67860.1), LOC_Os01g02880.1 (LOC_OS01G02880.1), LOC_Os11g07020.1 (LOC_OS11G07020.1), LOC_Os10g08022.1 (LOC_OS10G08022.1)
- mandelonitrile <=> hydrogen cyanide + benzaldehyde (EC 4.1.2.10; MANDELONITRILE-LYASE-RXN)
   enzyme: mandelonitrile lyase, encoded by LOC_Os06g44540.1 (LOC_OS06G44540.1)
- L-allo-threonine <=> glycine + acetaldehyde (EC 4.1.2.5; LTAA-RXN)
   enzyme: L-allo-threonine aldolase, encoded by LOC_Os04g43650.1 (LOC_OS04G43650.1)
- L-tyrosine <=> CO2 + tyramine (EC 4.1.1.25; TYROSINE-DECARBOXYLASE-RXN)
   enzyme: transaminase, encoded by LOC_Os07g25590.1 (LOC_OS07G25590.1)
- a 2-oxo acid <=> CO2 + an aldehyde (EC 4.1.1.1; PYRUVATE-DECARBOXYLASE-RXN)
   enzyme: tartronate-semialdehyde synthase, encoded by LOC_Os07g49250.1 (LOC_OS07G49250.1), LOC_Os05g39310.1 (LOC_OS05G39310.1), LOC_Os05g39320.1 (LOC_OS05G39320.1), LOC_Os03g18220.1 (LOC_OS03G18220.1)
- malonyl-CoA <=> CO2 + acetyl-CoA (EC 4.1.1.9; MALONYL-COA-DECARBOXYLASE-RXN)
   enzyme: unnamed (annotated "FASYN-INITIAL-PWY"), encoded by LOC_Os09g23070.1 (LOC_OS09G23070.1)
- L-histidine <=> CO2 + histamine (EC 4.1.1.22; HISTIDINE-DECARBOXYLASE-RXN)
   enzyme: histidine decarboxylase, putative, encoded by LOC_Os04g04640.1 (LOC_OS04G04640.1)
- D-ribulose-1,5-bisphosphate + O2 <=> 3-phosphoglycerate + 2-phosphoglycolate (EC 4.1.1.-; CBBLSSYN-RXN)
   enzyme: ribulose-bisphosphate carboxylase, encoded by LOC_Os12g02730.1 (LOC_OS12G02730.1), LOC_Os11g02760.1 (LOC_OS11G02760.1), LOC_Os03g09090.1 (LOC_OS03G09090.1)
   enzyme: ribulose bisphosphate carboxylase large chain, catalytic domain containing protein, encoded by LOC_Os06g39730.1 (LOC_OS06G39730.1)
- 2-amino-3-(3-oxoprop-2-enyl)-but-2-enedioate <=> CO2 + 2-aminomuconate semialdehyde (EC 4.1.1.45; 4.1.1.45-RXN)
   enzyme: glutamate-ammonia ligase, encoded by LOC_Os10g31820.1 (LOC_OS10G31820.1)
   enzyme: amidohydrolase family protein, expressed, encoded by LOC_Os04g32150.1 (LOC_OS04G32150.1)
